Organism: Liquorilactobacillus mali KCTC 3596 = DSM 20444. Proteins placed by automatic annotation (unreviewed entries).

Other members. Genes: FD00_GL001501 (A0A0R2EAT3)

Pathway: sucrose metabolism (glycan biosynthesis) in Liquorilactobacillus mali KCTC 3596 = DSM 20444.
